D-ribose degradation in Agrobacterium albertimagni AOL15

Class: Carbohydrate metabolism. Proteins placed by automatic annotation (unreviewed entries).

Sub-pathway: D-ribose 5-phosphate from beta-D-ribopyranose
Step 2 of 2: ribokinase (EC 2.7.1.15). Genes: rbsK (QWE_07126, K2Q3Y8), rbsK (QWE_20138, K2QA13)
  D-ribose + ATP = D-ribose 5-phosphate + ADP + H(+) [RHEA:13697]
